Complex: Predicted complex CCT2-CCT3-CCT4-CCT6B and others
Organism: Homo sapiens
Complex Portal accession: CPX-26060

Components:
TXNDC9 (Thioredoxin domain-containing protein 9, UniProt O14530)
PDCD5 (Programmed cell death protein 5, UniProt O14737)
DIAPH1 (Protein diaphanous homolog 1, UniProt O60610)
PFDN1 (Prefoldin subunit 1, UniProt O60925)
CCT3 (T-complex protein 1 subunit gamma, UniProt P49368)
CCT8 (T-complex protein 1 subunit theta, UniProt P50990)
CCT4 (T-complex protein 1 subunit delta, UniProt P50991)
VBP1 (Prefoldin subunit 3, UniProt P61758)
CCT2 (T-complex protein 1 subunit beta, UniProt P78371)
PDCL (Phosducin-like protein, UniProt Q13371)
SHB (SH2 domain-containing adapter protein B, UniProt Q15464)
SOWAHC (Ankyrin repeat domain-containing protein SOWAHC, UniProt Q53LP3)
FBXW9 (F-box/WD repeat-containing protein 9, UniProt Q5XUX1)
KLHDC8B (Kelch domain-containing protein 8B, UniProt Q8IXV7)
WDTC1 (WD and tetratricopeptide repeats protein 1, UniProt Q8N5D0)
CCT6B (Probable T-complex protein 1 subunit zeta-2, UniProt Q92526)
PFDN5 (Prefoldin subunit 5, UniProt Q99471)
CHP1 (Calcineurin B homologous protein 1, UniProt Q99653)
CCT7 (T-complex protein 1 subunit eta, UniProt Q99832)
WDR83 (WD repeat domain-containing protein 83, UniProt Q9BRX9)
PDCL3 (Phosducin-like protein 3, UniProt Q9H2J4)
RC3H2 (Roquin-2, UniProt Q9HBD1)
TUBG2 (Tubulin gamma-2 chain, UniProt Q9NRH3)
NLRP2 (NACHT, LRR and PYD domains-containing protein 2, UniProt Q9NX02)
MIOS (GATOR2 complex protein MIOS, UniProt Q9NXC5)

Evidence: machine learning method evidence used in automatic assertion (ECO:0008004)